AMP biosynthesis via salvage pathway in Acidihalobacter aeolianus

Class: Purine metabolism. Proteins placed by automatic annotation (unreviewed entries).

Sub-pathway: AMP from ADP
Step 1 of 1: adenylate kinase (EC 2.7.4.3). Genes: adk (BJI67_04360, A0A1D8K616)
  AMP + ATP = 2 ADP [RHEA:12973]
